MapMan bin: Protein modification > acetylation > NatA N-terminal acetylase complex > catalytic component NAA10
Species: Magnolia biondii
Database: MapMan bin assignment (PLAZA 5.0)
Identifier: 18.2.1.1
Parent bin: Protein modification > acetylation > NatA N-terminal acetylase complex

Genes assigned to this bin (1):
- MBI19_g12816_MAGBIO
